L-cysteine biosynthesis in Rhizomicrobium palustre

Class: Amino-acid biosynthesis. Proteins placed by automatic annotation (unreviewed entries).

Sub-pathway: L-cysteine from L-serine
Step 1 of 2: serine O-acetyltransferase (EC 2.3.1.30). Genes: FHS83_003441 (A0A846N3D6)
  L-serine + acetyl-CoA = O-acetyl-L-serine + CoA [RHEA:24560]
